Ether lipid metabolism - Enterobacter quasiroggenkampii
KEGG pathway equ00565
Organism: Enterobacter quasiroggenkampii (Prokaryotes > Bacteria > Enterobacteria > Enterobacter)
Derived from the reference map by orthology, which does not show that the pathway is active here.
Class: Metabolism > Lipid metabolism

Reactions
O-1-Alk-1-enyl-2-acyl-sn-glycero-3-phosphoethanolamine => 1-(1-Alkenyl)-sn-glycero-3-phosphoethanolamine. O-1-Alk-1-enyl-2-acyl-sn-glycero-3-phosphoethanolamine + H2O <=> 1-(1-Alkenyl)-sn-glycero-3-phosphoethanolamine + Carboxylate (R07379, EC 3.1.1.4). Catalysed by phospholipase A1/A2: pldA (OM418_21310).
1-Radyl-2-acyl-sn-glycero-3-phosphocholine => 1-Organyl-2-lyso-sn-glycero-3-phosphocholine. 1-Radyl-2-acyl-sn-glycero-3-phosphocholine + H2O <=> 1-Organyl-2-lyso-sn-glycero-3-phosphocholine + Carboxylate (R07387, EC 3.1.1.4). Catalysed by phospholipase A1/A2: pldA.
